Sopen12g028110 targets
Solanum pennellii, PlantRegMap

Method: promoter scan with the factor's binding motif, no further support

Genes with the motif in their promoter (369):
Sopen04g020490, Sopen05g008200, Sopen07g010250, Sopen06g021120, Sopen05g022200, Sopen08g008550, Sopen01g023060, Sopen10g003030, Sopen06g010660, Sopen02g018850, Sopen04g028350, Sopen09g031950, Sopen12g025360, Sopen07g003500, Sopen05g010620, Sopen09g025860, Sopen12g031650, Sopen01g051820, Sopen02g036530, Sopen09g025290, Sopen07g004140, Sopen07g016720, Sopen02g011220, Sopen08g019130, Sopen12g019350,
Sopen03g032960, Sopen05g015730, Sopen11g027970, Sopen04g013750, Sopen01g051460, Sopen06g024360, Sopen02g016210, Sopen10g018040, Sopen09g030190, Sopen03g028290, Sopen08g003100, Sopen12g008950, Sopen08g014710, Sopen03g011180, Sopen08g014160, Sopen06g020280, Sopen12g010660, Sopen00g006190, Sopen10g017410, Sopen03g010030, Sopen03g019370, Sopen07g017080, Sopen01g041760, Sopen07g012190, Sopen07g011690,
Sopen02g033480, Sopen01g049920, Sopen01g015900, Sopen03g033430, Sopen01g004970, Sopen03g022610, Sopen06g027270, Sopen07g024570, Sopen01g049310, Sopen10g017990, Sopen06g033950, Sopen09g014160, Sopen01g047600, Sopen03g010390, Sopen05g022090, Sopen05g028410, Sopen01g018550, Sopen02g001760, Sopen08g005690, Sopen04g030340, Sopen06g017100, Sopen12g010120, Sopen03g015990, Sopen04g009860, Sopen03g012230,
Sopen06g013260, Sopen08g007340, Sopen11g012320, Sopen02g019180, Sopen01g027290, Sopen10g031110, Sopen10g007500, Sopen01g039400, Sopen04g009010, Sopen05g019490, Sopen05g030540, Sopen03g015330, Sopen08g022410, Sopen03g032790, Sopen03g010230, Sopen12g018220, Sopen10g020060, Sopen01g036040, Sopen08g018010, Sopen09g029030, Sopen12g019630, Sopen10g004740, Sopen06g015960, Sopen07g010690, Sopen03g013340,
Sopen07g011610, Sopen01g012380, Sopen09g014530, Sopen01g010970, Sopen03g002530, Sopen12g009770, Sopen10g004690, Sopen11g012920, Sopen11g024630, Sopen09g018560, Sopen09g008420, Sopen08g009670, Sopen09g004100, Sopen12g027490, Sopen07g002620, Sopen04g034490, Sopen06g014470, Sopen04g016350, Sopen11g014190, Sopen01g009450, Sopen08g008990, Sopen09g003290, Sopen03g020150, Sopen02g012970, Sopen07g015550,
Sopen02g010650, Sopen01g044300, Sopen03g003820, Sopen07g018530, Sopen10g003110, Sopen12g001940, Sopen05g022710, Sopen01g020990, Sopen05g002870, Sopen12g017770, Sopen12g014220, Sopen11g005060, Sopen01g051850, Sopen03g023350, Sopen10g033670, Sopen01g024890, Sopen07g006670, Sopen03g025840, Sopen04g013620, Sopen01g025940, Sopen09g014190, Sopen03g015600, Sopen07g003140, Sopen02g017340, Sopen09g029180,
Sopen06g032160, Sopen03g041500, Sopen08g015050, Sopen12g019360, Sopen02g033580, Sopen01g012050, Sopen05g026470, Sopen01g026780, Sopen01g054400, Sopen08g003110, Sopen09g020530, Sopen09g031110, Sopen02g038460, Sopen06g004500, Sopen02g007790, Sopen06g013210, Sopen10g017070, Sopen05g027150, Sopen12g004050, Sopen10g034380, Sopen07g010620, Sopen08g017680, Sopen09g029670, Sopen07g028310, Sopen08g019380,
Sopen03g008370, Sopen05g024100, Sopen01g014590, Sopen08g005490, Sopen12g009560, Sopen03g033480, Sopen09g012430, Sopen01g025840, Sopen06g005700, Sopen04g015040, Sopen08g022780, Sopen01g034610, Sopen10g023610, Sopen09g010010, Sopen11g006160, Sopen11g016970, Sopen03g011140, Sopen11g015110, Sopen08g007060, Sopen11g003940, Sopen03g010040, Sopen09g016480, Sopen10g035170, Sopen01g019950, Sopen08g020020,
Sopen08g011140, Sopen01g023700, Sopen07g008450, Sopen02g006210, Sopen04g019160, Sopen00g012850, Sopen05g010630, Sopen01g005930, Sopen08g019630, Sopen03g027960, Sopen09g030130, Sopen07g017010, Sopen10g024570, Sopen05g025680, Sopen10g008100, Sopen10g008090, Sopen04g006830, Sopen12g009140, Sopen04g030430, Sopen09g010460, Sopen06g012460, Sopen02g024210, Sopen10g024990, Sopen12g013320, Sopen04g020210,
Sopen02g012890, Sopen12g027910, Sopen03g008780, Sopen09g025310, Sopen02g030330, Sopen04g020640, Sopen08g025400, Sopen02g026030, Sopen04g011990, Sopen01g014230, Sopen12g015670, Sopen02g012110, Sopen11g006000, Sopen03g002100, Sopen04g008910, Sopen01g044750, Sopen08g019040, Sopen05g017200, Sopen06g009890, Sopen03g031410, Sopen01g051930, Sopen10g004110, Sopen06g026440, Sopen03g018690, Sopen04g024510,
Sopen03g012580, Sopen02g016290, Sopen07g001150, Sopen09g023500, Sopen09g029360, Sopen10g030690, Sopen11g022130, Sopen12g008810, Sopen06g009700, Sopen02g002560, Sopen05g020720, Sopen10g007330, Sopen07g014520, Sopen02g023840, Sopen00g011910, Sopen02g013800, Sopen08g029710, Sopen01g013080, Sopen10g017050, Sopen08g011100, Sopen11g023010, Sopen03g026230, Sopen12g005930, Sopen02g001820, Sopen04g019520,
Sopen01g010210, Sopen02g039160, Sopen01g025860, Sopen06g026060, Sopen12g024510, Sopen12g017080, Sopen09g014780, Sopen01g022340, Sopen03g041050, Sopen03g027680, Sopen07g018820, Sopen03g041780, Sopen02g028660, Sopen12g019950, Sopen09g028970, Sopen04g024320, Sopen04g002480, Sopen09g021460, Sopen06g016690, Sopen12g026700, Sopen00g003580, Sopen12g018930, Sopen07g012950, Sopen06g020000, Sopen04g023220,
Sopen12g029700, Sopen04g016630, Sopen06g027770, Sopen03g028040, Sopen10g007980, Sopen10g007390, Sopen07g005300, Sopen01g039790, Sopen03g032670, Sopen05g018810, Sopen01g034600, Sopen12g019530, Sopen02g027010, Sopen03g007400, Sopen02g009940, Sopen08g021650, Sopen07g005670, Sopen04g034710, Sopen12g009530, Sopen01g008530, Sopen09g005510, Sopen01g037050, Sopen12g012650, Sopen10g031990, Sopen08g010390,
Sopen11g001380, Sopen09g015710, Sopen05g022970, Sopen08g009630, Sopen06g034330, Sopen09g025710, Sopen02g014350, Sopen06g031740, Sopen10g015480, Sopen01g014240, Sopen10g027840, Sopen11g010440, Sopen05g008420, Sopen00g008400, Sopen07g016960, Sopen12g025450, Sopen01g011680, Sopen11g024130, Sopen03g010400, Sopen01g027520, Sopen05g024300, Sopen11g023870, Sopen02g004090, Sopen11g021380, Sopen02g015550,
Sopen02g003200, Sopen04g018100, Sopen01g022780, Sopen06g002190, Sopen12g026780, Sopen10g022890, Sopen07g029200, Sopen01g019840, Sopen01g040690, Sopen12g015950, Sopen06g016680, Sopen02g022550, Sopen11g014420, Sopen05g030550, Sopen01g016120, Sopen11g010430, Sopen07g015960, Sopen12g007480, Sopen03g010550
